5-phospho-alpha-D-ribose 1-diphosphate biosynthesis in Sanguibacter antarcticus

Class: Metabolic intermediate biosynthesis. Proteins placed by automatic annotation (unreviewed entries).

Sub-pathway: 5-phospho-alpha-D-ribose 1-diphosphate from D-ribose 5-phosphate (route I)
Step 1 of 1: ribose-phosphate diphosphokinase (EC 2.7.6.1). Genes: prs (ATL42_0153, A0A2A9E2B4)
  D-ribose 5-phosphate + ATP = 5-phospho-alpha-D-ribose 1-diphosphate + AMP + H(+) [RHEA:15609]
